A KEGG organism pathway
Organism: Pedobacter mucosus (Prokaryotes > Bacteria > Bacteroidota > Pedobacter)
Derived from the reference map by orthology, which does not show that the pathway is active here.

[Reaction sequence 1]
(1) Pyruvate + Thiamin diphosphate => 2-(alpha-Hydroxyethyl)thiamine diphosphate. Pyruvate + Thiamin diphosphate <=> 2-(alpha-Hydroxyethyl)thiamine diphosphate + CO2 (R00014, EC 1.2.4.1). Catalysed by pyruvate dehydrogenase E1 component subunit alpha: pdhA (LOK61_18370); pyruvate dehydrogenase E1 component subunit beta: LOK61_19225.
(2) 2-(alpha-Hydroxyethyl)thiamine diphosphate + Enzyme N6-(lipoyl)lysine <=> [Dihydrolipoyllysine-residue acetyltransferase] S-acetyldihydrolipoyllysine + Thiamin diphosphate (R03270, EC 1.2.4.1). Catalysed by pyruvate dehydrogenase E1 component subunit alpha: pdhA; pyruvate dehydrogenase E1 component subunit beta: LOK61_19225.
(3) [Dihydrolipoyllysine-residue acetyltransferase] S-acetyldihydrolipoyllysine <=> Acetyl-CoA + Enzyme N6-(dihydrolipoyl)lysine. Acetyl-CoA + Enzyme N6-(dihydrolipoyl)lysine <=> CoA + [Dihydrolipoyllysine-residue acetyltransferase] S-acetyldihydrolipoyllysine (R02569, EC 2.3.1.12). Catalysed by pyruvate dehydrogenase E2 component (dihydrolipoyllysine-residue acetyltransferase): LOK61_18365.
Alternative to steps 1-3: Pyruvate => Acetyl-CoA. Pyruvate + CoA + NAD+ <=> Acetyl-CoA + CO2 + NADH + H+ (R00209, EC 1.2.1.104). Catalysed by pyruvate dehydrogenase E1 component subunit alpha: pdhA; pyruvate dehydrogenase E1 component subunit beta: LOK61_19225; dihydrolipoyl dehydrogenase: lpdA (LOK61_07530), lpdA (LOK61_20095); pyruvate dehydrogenase E2 component (dihydrolipoyllysine-residue acetyltransferase): LOK61_18365.
(4) Enzyme N6-(dihydrolipoyl)lysine <=> Enzyme N6-(lipoyl)lysine. Enzyme N6-(dihydrolipoyl)lysine + NAD+ <=> Enzyme N6-(lipoyl)lysine + NADH + H+ (R07618, EC 1.8.1.4). Catalysed by dihydrolipoyl dehydrogenase: lpdA.

[Reaction sequence 2]
(1) Phosphoenolpyruvate + CO2 => Oxaloacetate. Orthophosphate + Oxaloacetate <=> H2O + Phosphoenolpyruvate + CO2 (R00345, EC 4.1.1.31). Catalysed by phosphoenolpyruvate carboxylase: LOK61_17625.
(2) Oxaloacetate <=> (S)-Malate. (S)-Malate + NAD+ <=> Oxaloacetate + NADH + H+ (R00342, EC 1.1.1.37). Catalysed by malate dehydrogenase: mdh (LOK61_02025).

[Further reactions]
(S)-Malate <=> Pyruvate + CO2. (S)-Malate + NADP+ <=> Pyruvate + CO2 + NADPH + H+ (R00216, EC 1.1.1.40). Catalysed by malate dehydrogenase (oxaloacetate-decarboxylating)(NADP+): LOK61_15735.
Acetyl phosphate <=> Acetate. ATP + Acetate <=> ADP + Acetyl phosphate (R00315, EC 2.7.2.1). Catalysed by acetate kinase: LOK61_02965.
Phosphoenolpyruvate => Pyruvate. ATP + Pyruvate <=> ADP + Phosphoenolpyruvate (R00200, EC 2.7.1.40). Catalysed by pyruvate kinase: pyk (LOK61_19145).
Acetyl phosphate => Acetate. Acetyl phosphate + H2O <=> Acetate + Orthophosphate (R00317, EC 3.6.1.7). Catalysed by acylphosphatase: LOK61_15775.
Acetate <=> Acetyl adenylate. ATP + Acetate <=> Diphosphate + Acetyl adenylate (R00316, EC 6.2.1.1). Catalysed by acetyl-CoA synthetase: acs (LOK61_13610).
Acetyl adenylate <=> Acetyl-CoA. Acetyl adenylate + CoA <=> AMP + Acetyl-CoA (R00236, EC 6.2.1.1). Catalysed by acetyl-CoA synthetase: acs.
Acetyl-CoA => Acetoacetyl-CoA. 2 Acetyl-CoA <=> CoA + Acetoacetyl-CoA (R00238, EC 2.3.1.9). Catalysed by acetyl-CoA C-acetyltransferase: LOK61_08295.
Pyruvate => Acetate. Pyruvate + Ubiquinone + H2O <=> Acetate + Ubiquinol + CO2 (R03145, EC 1.2.5.1). Catalysed by pyruvate dehydrogenase (quinone): LOK61_02080.
Acetyl-CoA => Malonyl-CoA. ATP + Acetyl-CoA + HCO3- <=> ADP + Orthophosphate + Malonyl-CoA (R00742, EC 6.4.1.2). Catalysed by acetyl-CoA carboxylase, biotin carboxylase subunit: accC (LOK61_01495), accC (LOK61_15610); acetyl-CoA carboxylase carboxyl transferase subunit alpha: LOK61_20315; acetyl-CoA carboxylase carboxyl transferase subunit beta: accD (LOK61_11225); acetyl-CoA carboxylase biotin carboxyl carrier protein: accB (LOK61_15605).
Acetyl-CoA => alpha-Isopropylmalate. alpha-Isopropylmalate + CoA <=> Acetyl-CoA + 3-Methyl-2-oxobutanoic acid + H2O (R01213, EC 2.3.3.13). Catalysed by 2-isopropylmalate synthase: LOK61_12840.
(R)-Lactate <=> Pyruvate. (R)-Lactate + NAD+ <=> Pyruvate + NADH + H+ (R00704, EC 1.1.1.28). Catalysed by D-lactate dehydrogenase: LOK61_14865.
Oxaloacetate <=> Phosphoenolpyruvate. ATP + Oxaloacetate <=> ADP + Phosphoenolpyruvate + CO2 (R00341, EC 4.1.1.49). Catalysed by phosphoenolpyruvate carboxykinase (ATP): pckA (LOK61_16565).
Phosphoenolpyruvate => Pyruvate. Nucleoside triphosphate + Pyruvate <=> NDP + Phosphoenolpyruvate (R02320, EC 2.7.1.40). Catalysed by pyruvate kinase: pyk.
(S)-Malate <=> Fumarate. (S)-Malate <=> Fumarate + H2O (R01082, EC 4.2.1.2). Catalysed by fumarate hydratase, class II: fumC (LOK61_03015), fumC (LOK61_18470).
(S)-Malate <=> Oxaloacetate. (S)-Malate + FAD <=> Oxaloacetate + FADH2 (R01257, EC 1.1.5.4). Catalysed by malate dehydrogenase (quinone): LOK61_20445.
Ethanol <=> Acetaldehyde. Ethanol + NADP+ <=> Acetaldehyde + NADPH + H+ (R00746, EC 1.1.1.2). Catalysed by alcohol dehydrogenase (NADP+): LOK61_07960, LOK61_08730.
Acetaldehyde <=> Acetate. Acetaldehyde + NADP+ + H2O <=> Acetate + NADPH + H+ (R00711, EC 1.2.1.-). Catalysed by aldehyde dehydrogenase: LOK61_11815.
Ethanol <=> Acetaldehyde. Ethanol + NAD+ <=> Acetaldehyde + NADH + H+ (R00754, EC 1.1.1.1). Catalysed by S-(hydroxymethyl)glutathione dehydrogenase / alcohol dehydrogenase: LOK61_07800; alcohol dehydrogenase, propanol-preferring: adhP (LOK61_11825).
(R)-S-Lactoylglutathione => (R)-Lactate. (R)-S-Lactoylglutathione + H2O <=> Glutathione + (R)-Lactate (R01736, EC 3.1.2.6). Catalysed by hydroxyacylglutathione hydrolase: LOK61_14225, LOK61_18150.

[Compounds on the reference map, across all species]
Pyruvate; Acetyl-CoA; Acetate; Oxaloacetate; Succinate; Formate; Thiamin diphosphate; Phosphoenolpyruvate; Malonyl-CoA; Acetaldehyde; Fumarate; (S)-Malate; (S)-Lactate; Acetyl phosphate; (R)-Lactate; Acetoacetyl-CoA; (S)-Lactaldehyde; Ethanol; Methylglyoxal; (R)-Lactaldehyde; (R)-2-Hydroxybutane-1,2,4-tricarboxylate; (R)-2-Ethylmalate; alpha-Isopropylmalate; Acetylenedicarboxylate; (R)-S-Lactoylglutathione; 2-Hydroxyethylenedicarboxylate; 2-(alpha-Hydroxyethyl)thiamine diphosphate; Acetyl adenylate; 2-Propylmalate; Enzyme N6-(lipoyl)lysine; Enzyme N6-(dihydrolipoyl)lysine; [Dihydrolipoyllysine-residue acetyltransferase] S-acetyldihydrolipoyllysine

The pathway described above: Pyruvate metabolism - Pedobacter mucosus
KEGG pathway pmuo00620
Class: Metabolism > Carbohydrate metabolism

[Modules complete in this genome]
CAM (Crassulacean acid metabolism), dark (M00168)
Pyruvate oxidation, pyruvate => acetyl-CoA (M00307)

[Related pathways]
Glycolysis / Gluconeogenesis; Citrate cycle (TCA cycle); Fatty acid biosynthesis; Alanine, aspartate and glutamate metabolism; Glycine, serine and threonine metabolism; Valine, leucine and isoleucine biosynthesis; Lysine biosynthesis; Glyoxylate and dicarboxylate metabolism; Propanoate metabolism; Butanoate metabolism; Nicotinate and nicotinamide metabolism
